Clusters of the STRING functional association network
Organism: Strongylocentrotus purpuratus
Each line gives the genes, then the name.

W4XCC6_STRPU, W4XH63_STRPU, W4XLC6_STRPU, W4XNX5_STRPU, W4XX02_STRPU, W4Y229_STRPU, W4Y7I4_STRPU, W4YB42_STRPU, W4YC01_STRPU, W4YJS3_STRPU, W4YMY3_STRPU, W4YSP6_STRPU, W4YZJ9_STRPU, W4ZB80_STRPU, W4ZI67_STRPU, W4ZIH5_STRPU, W4ZKT2_STRPU -> SUMOylation of transcription factors, and Protein desumoylation
W4XAK3_STRPU, W4XBA2_STRPU, W4XBQ5_STRPU, W4XH55_STRPU, W4XRI3_STRPU, W4XU56_STRPU, W4XVE9_STRPU, W4XX75_STRPU, W4XZN6_STRPU, W4Y3X9_STRPU, W4Y950_STRPU, W4YCY6_STRPU, W4YET2_STRPU, W4YHJ0_STRPU, W4Z0N8_STRPU, W4Z156_STRPU, W4Z570_STRPU, W4Z631_STRPU, W4Z9Z5_STRPU, W4ZBD1_STRPU, W4ZEQ4_STRPU, W4ZET2_STRPU, W4ZF39_STRPU -> Mixed, incl. Gap junction degradation, and Negative regulators of DDX58/IFIH1 signaling
W4XAK3_STRPU, W4XBA2_STRPU, W4XBQ5_STRPU, W4XH55_STRPU, W4XRI3_STRPU, W4XVE9_STRPU, W4XX75_STRPU, W4XZN6_STRPU, W4Y3X9_STRPU, W4YCY6_STRPU, W4YET2_STRPU, W4YHJ0_STRPU, W4Z0N8_STRPU, W4Z631_STRPU, W4ZBD1_STRPU, W4ZEQ4_STRPU, W4ZET2_STRPU, W4ZF39_STRPU -> Mixed, incl. Gap junction degradation, and Cell cycle regulatory protein
W4XH55_STRPU, W4XRI3_STRPU, W4XVE9_STRPU, W4XX75_STRPU, W4XZN6_STRPU, W4Y3X9_STRPU, W4YCY6_STRPU, W4YET2_STRPU, W4Z0N8_STRPU, W4Z631_STRPU, W4ZEQ4_STRPU, W4ZET2_STRPU -> Mixed, incl. Gap junction degradation, and Cell cycle regulatory protein
W4XH63_STRPU, W4XNX5_STRPU, W4XX02_STRPU, W4Y229_STRPU, W4Y7I4_STRPU, W4YB42_STRPU, W4YSP6_STRPU, W4YZJ9_STRPU, W4ZB80_STRPU, W4ZIH5_STRPU -> Protein sumoylation, and Protein desumoylation
W4XZN6_STRPU, W4YCY6_STRPU, W4Z631_STRPU, W4ZEQ4_STRPU, W4ZET2_STRPU -> Positive regulation of secondary metabolite biosynthetic process, and Gap junction degradation
W4XBA2_STRPU, W4XBQ5_STRPU, W4YHJ0_STRPU, W4ZBD1_STRPU, W4ZF39_STRPU -> Calcium binding and coiled-coil domain (CALCOCO1) like, and A20-like zinc fingers
W4XNX5_STRPU, W4Y229_STRPU, W4Y7I4_STRPU, W4YSP6_STRPU, W4YZJ9_STRPU -> SUMO activating enzyme complex, and PINIT domain
W4XC64_STRPU, W4XG33_STRPU, W4XJ68_STRPU, W4XKC5_STRPU, W4XKZ8_STRPU, W4XL08_STRPU, W4XSN9_STRPU, W4XSP0_STRPU, W4XTX5_STRPU, W4XUB1_STRPU, W4XUB2_STRPU, W4XWF4_STRPU, W4XYC7_STRPU, W4XYZ1_STRPU, W4Y2P1_STRPU, W4YEN3_STRPU, W4YJN7_STRPU, W4YJN8_STRPU, W4YMW1_STRPU, W4YNC6_STRPU, W4YNC7_STRPU, W4YNC8_STRPU, W4YQU8_STRPU, W4YRU3_STRPU, W4YTP1_STRPU, W4YXU8_STRPU, W4YZ26_STRPU, W4Z2W6_STRPU, W4Z2W7_STRPU, W4Z5Q3_STRPU, W4Z6U5_STRPU, W4Z7S2_STRPU, W4Z930_STRPU, W4Z973_STRPU, W4ZCF8_STRPU, ABCC1, W4ZE74_STRPU, W4ZF78_STRPU, W4ZGR6_STRPU, W4ZHI5_STRPU, W4ZHU4_STRPU, W4ZKS7_STRPU -> ABC transporter transmembrane region, and ABC transporter
W4XC64_STRPU, W4XG33_STRPU, W4XJ68_STRPU, W4XKC5_STRPU, W4XKZ8_STRPU, W4XL08_STRPU, W4XSN9_STRPU, W4XSP0_STRPU, W4XTX5_STRPU, W4Y2P1_STRPU, W4YEN3_STRPU, W4YJN7_STRPU, W4YJN8_STRPU, W4YMW1_STRPU, W4YNC6_STRPU, W4YNC7_STRPU, W4YNC8_STRPU, W4YQU8_STRPU, W4YRU3_STRPU, W4YTP1_STRPU, W4YXU8_STRPU, W4YZ26_STRPU, W4Z2W6_STRPU, W4Z2W7_STRPU, W4Z5Q3_STRPU, W4Z6U5_STRPU, W4Z7S2_STRPU, W4Z930_STRPU, W4ZCF8_STRPU, ABCC1, W4ZE74_STRPU, W4ZHI5_STRPU, W4ZHU4_STRPU, W4ZKS7_STRPU -> ABC transporter transmembrane region, and ABC transporter
W4XC64_STRPU, W4XJ68_STRPU, W4XKC5_STRPU, W4XKZ8_STRPU, W4XL08_STRPU, W4XSN9_STRPU, W4XSP0_STRPU, W4XTX5_STRPU, W4YEN3_STRPU, W4YJN7_STRPU, W4YJN8_STRPU, W4YMW1_STRPU, W4YNC6_STRPU, W4YNC7_STRPU, W4YNC8_STRPU, W4YQU8_STRPU, W4YRU3_STRPU, W4YZ26_STRPU, W4Z2W6_STRPU, W4Z2W7_STRPU, W4Z5Q3_STRPU, W4Z6U5_STRPU, W4Z7S2_STRPU, W4Z930_STRPU, W4ZCF8_STRPU, ABCC1, W4ZHU4_STRPU, W4ZKS7_STRPU -> ABC transporter transmembrane region, and ABC-type transporter activity
W4XC64_STRPU, W4XKC5_STRPU, W4XKZ8_STRPU, W4XL08_STRPU, W4XSN9_STRPU, W4XSP0_STRPU, W4XTX5_STRPU, W4YJN7_STRPU, W4YJN8_STRPU, W4YNC6_STRPU, W4YNC7_STRPU, W4YNC8_STRPU, W4YQU8_STRPU, W4YRU3_STRPU, W4YZ26_STRPU, W4Z2W7_STRPU, W4Z6U5_STRPU, W4Z930_STRPU, W4ZCF8_STRPU, ABCC1, W4ZHU4_STRPU -> ABC-type transporter activity
W4XSN9_STRPU, W4XSP0_STRPU, W4XTX5_STRPU, W4YJN7_STRPU, W4YJN8_STRPU, W4YNC7_STRPU, W4YNC8_STRPU, W4YQU8_STRPU, W4YZ26_STRPU, W4Z2W7_STRPU, W4Z6U5_STRPU, W4Z930_STRPU, ABCC1, W4ZHU4_STRPU -> ABC transporter transmembrane region, and ABC transporters
W4YJN7_STRPU, W4YNC7_STRPU, W4YNC8_STRPU, W4Z2W7_STRPU, ABCC1 -> ABC transporters, and ABC transporter
W4XSN9_STRPU, W4XSP0_STRPU, W4XTX5_STRPU, W4YQU8_STRPU, W4YZ26_STRPU -> ABC transporter transmembrane region
W4XC64_STRPU, W4XKC5_STRPU, W4XKZ8_STRPU, W4XL08_STRPU, W4YNC6_STRPU, W4YRU3_STRPU, W4ZCF8_STRPU -> ABC transporter, and ABC-type transporter activity
W4XJ68_STRPU, W4YEN3_STRPU, W4YMW1_STRPU, W4Z5Q3_STRPU, W4Z7S2_STRPU, W4ZKS7_STRPU -> ABC transporter transmembrane region
W4XAM3_STRPU, W4XB97_STRPU, W4XDR3_STRPU, W4XG97_STRPU, W4XGB7_STRPU, W4XPG3_STRPU, W4XTE3_STRPU, W4XTX4_STRPU, W4XUR0_STRPU, W4XZ54_STRPU, W4Y8E4_STRPU, W4YAR4_STRPU, W4YIJ2_STRPU, W4YN65_STRPU, W4YRL0_STRPU, W4YRL1_STRPU, W4YXH0_STRPU, W4Z4P4_STRPU, W4Z6F9_STRPU, W4Z9Q8_STRPU, ABCC9a, W4ZDP3_STRPU, W4ZKS6_STRPU -> ABC transporter transmembrane region, and Inward rectifier potassium channel transmembrane domain
W4XAM3_STRPU, W4XDR3_STRPU, W4XG97_STRPU, W4XGB7_STRPU, W4XPG3_STRPU, W4XTE3_STRPU, W4XTX4_STRPU, W4XUR0_STRPU, W4YAR4_STRPU, W4YN65_STRPU, W4YRL0_STRPU, W4YRL1_STRPU, W4YXH0_STRPU, W4Z9Q8_STRPU, W4ZDP3_STRPU, W4ZKS6_STRPU -> Inward rectifier potassium channel transmembrane domain, and ABC transporter transmembrane region
W4XDR3_STRPU, W4XPG3_STRPU, W4XTX4_STRPU, W4XUR0_STRPU, W4YAR4_STRPU, W4YN65_STRPU, W4YRL1_STRPU, W4YXH0_STRPU, W4Z9Q8_STRPU, W4ZDP3_STRPU, W4ZKS6_STRPU -> Inward rectifier potassium channel transmembrane domain, and ABC transporter transmembrane region
W4XDR3_STRPU, W4XPG3_STRPU, W4XUR0_STRPU, W4YAR4_STRPU, W4Z9Q8_STRPU, W4ZKS6_STRPU -> Inward rectifier potassium channel transmembrane domain, and ABC transporter transmembrane region
W4XAM3_STRPU, W4XG97_STRPU, W4XGB7_STRPU, W4XTE3_STRPU, W4YRL0_STRPU -> Inward rectifier potassium channel transmembrane domain, and ABC transporter transmembrane region
W4XCC6_STRPU, W4XLC6_STRPU, W4YC01_STRPU, W4YJS3_STRPU, W4YMY3_STRPU, W4ZKT2_STRPU -> Interleukin-20 family signaling, and SUMOylation of transcription factors
W4XZ54_STRPU, W4YIJ2_STRPU, W4Z4P4_STRPU, W4Z6F9_STRPU, ABCC9a -> Regulation of anion channel activity, and ABC transporters
W4XFS4_STRPU, W4XGE2_STRPU, W4YIW9_STRPU, W4YV40_STRPU, W4ZAP8_STRPU -> ABC transporter, and ABC-type transporter activity
W4XER5_STRPU, W4YA09_STRPU, W4YAV3_STRPU, W4YYC6_STRPU, W4Z7U1_STRPU -> ABC-2 type transporter, and ABC transporters in lipid homeostasis
W4XNC6_STRPU, W4YAV2_STRPU, W4Z2W5_STRPU, W4Z5N6_STRPU, W4ZF20_STRPU -> ABC transporters in lipid homeostasis, and ABC-type transporter activity
W4XMA7_STRPU, W4Y6Y0_STRPU, W4Y6Y1_STRPU, W4Y8K8_STRPU, W4Y9G9_STRPU, W4YRE8_STRPU, W4YXU9_STRPU, W4Z5S7_STRPU, W4Z9G4_STRPU, W4ZCT7_STRPU, W4ZGT5_STRPU, W4ZIX0_STRPU -> Dynactin binding, and ABC-type transporter activity
W4Y6Y0_STRPU, W4Y6Y1_STRPU, W4Y8K8_STRPU, W4YRE8_STRPU, W4Z9G4_STRPU, W4ZGT5_STRPU, W4ZIX0_STRPU -> Dynactin binding, and Early endosome
W4XK39_STRPU, W4XVQ9_STRPU, W4YMQ7_STRPU, W4Z2T2_STRPU, W4ZBM9_STRPU -> Peptidyl-lysine hydroxylation, and Thrombospondin N-terminal -like domains.
A0A0B4J2U4, W4XFA3_STRPU, W4XFC1_STRPU, W4XFS6_STRPU, W4XUB3_STRPU, W4Y1B2_STRPU, W4Y9H5_STRPU, W4YBI1_STRPU, W4YM28_STRPU, W4YTP2_STRPU -> Mixed, incl. Linker histone H1 and H5 family, and Calcineurin-like phosphoesterase superfamily domain
W4XAU0_STRPU, W4XSG7_STRPU, W4Y469_STRPU, W4YBW8_STRPU, W4YJ29_STRPU -> tyrosyl-DNA phosphodiesterase activity, and DNA Topoisomerase I (eukaryota)
A0A0B4J2U4, W4XUB3_STRPU, W4YBI1_STRPU, W4YM28_STRPU, W4YTP2_STRPU -> Mixed, incl. ABC transporter, and Activated PKN1 stimulates transcription of AR (androgen receptor) regulated genes KLK2 and KLK3
W4XBK7_STRPU, W4XEW5_STRPU, W4XG25_STRPU, Gpc-6, W4XL12_STRPU, W4XL73_STRPU, W4XLI1_STRPU, W4XN37_STRPU, W4XNV1_STRPU, W4XR02_STRPU, W4XRG2_STRPU, W4XTB3_STRPU, W4XV77_STRPU, W4XW65_STRPU, W4XWJ4_STRPU, W4XZH0_STRPU, W4Y1C8_STRPU, Gpc-5, W4Y4I5_STRPU, W4Y7Q6_STRPU, W4YC08_STRPU, W4YCY1_STRPU, W4YED0_STRPU, W4YFX3_STRPU, W4YII5_STRPU, W4YLC2_STRPU, W4YLJ7_STRPU, W4YMY2_STRPU, W4YPW0_STRPU, W4YQ15_STRPU, W4YQG4_STRPU, W4YQM2_STRPU, W4YSJ0_STRPU, W4YT67_STRPU, W4YTI5_STRPU, W4YU86_STRPU, W4YUZ1_STRPU, W4YYK3_STRPU, W4YZ31_STRPU, W4Z052_STRPU, W4Z0G9_STRPU, W4Z808_STRPU, W4ZAN4_STRPU, W4ZDN2_STRPU, W4ZEQ2_STRPU, W4ZEQ3_STRPU -> Mixed, incl. Heparan sulfate proteoglycan biosynthetic process, and A tetrasaccharide linker sequence is required for GAG synthesis
W4XBK7_STRPU, W4XEW5_STRPU, W4XG25_STRPU, Gpc-6, W4XL12_STRPU, W4XL73_STRPU, W4XLI1_STRPU, W4XN37_STRPU, W4XNV1_STRPU, W4XRG2_STRPU, W4XTB3_STRPU, W4XV77_STRPU, W4XW65_STRPU, W4Y1C8_STRPU, Gpc-5, W4Y4I5_STRPU, W4Y7Q6_STRPU, W4YC08_STRPU, W4YCY1_STRPU, W4YFX3_STRPU, W4YII5_STRPU, W4YLC2_STRPU, W4YLJ7_STRPU, W4YMY2_STRPU, W4YPW0_STRPU, W4YQ15_STRPU, W4YQG4_STRPU, W4YQM2_STRPU, W4YT67_STRPU, W4YTI5_STRPU, W4YU86_STRPU, W4YUZ1_STRPU, W4YYK3_STRPU, W4YZ31_STRPU, W4Z052_STRPU, W4Z0G9_STRPU, W4Z808_STRPU, W4ZAN4_STRPU, W4ZDN2_STRPU, W4ZEQ2_STRPU, W4ZEQ3_STRPU -> Heparan sulfate proteoglycan biosynthetic process, and A tetrasaccharide linker sequence is required for GAG synthesis
W4XBK7_STRPU, W4XEW5_STRPU, W4XG25_STRPU, Gpc-6, W4XL12_STRPU, W4XLI1_STRPU, W4XNV1_STRPU, W4XTB3_STRPU, W4XW65_STRPU, W4Y1C8_STRPU, Gpc-5, W4Y4I5_STRPU, W4Y7Q6_STRPU, W4YC08_STRPU, W4YCY1_STRPU, W4YFX3_STRPU, W4YII5_STRPU, W4YLC2_STRPU, W4YLJ7_STRPU, W4YMY2_STRPU, W4YPW0_STRPU, W4YQ15_STRPU, W4YQG4_STRPU, W4YQM2_STRPU, W4YT67_STRPU, W4YTI5_STRPU, W4YU86_STRPU, W4YUZ1_STRPU, W4YYK3_STRPU, W4YZ31_STRPU, W4Z052_STRPU, W4Z0G9_STRPU, W4Z808_STRPU, W4ZDN2_STRPU, W4ZEQ2_STRPU, W4ZEQ3_STRPU -> Heparan sulfate proteoglycan biosynthetic process, and A tetrasaccharide linker sequence is required for GAG synthesis
W4XBK7_STRPU, W4XEW5_STRPU, W4XG25_STRPU, Gpc-6, W4XLI1_STRPU, W4XNV1_STRPU, W4XTB3_STRPU, W4XW65_STRPU, W4Y1C8_STRPU, Gpc-5, W4Y4I5_STRPU, W4Y7Q6_STRPU, W4YC08_STRPU, W4YCY1_STRPU, W4YFX3_STRPU, W4YII5_STRPU, W4YLC2_STRPU, W4YMY2_STRPU, W4YPW0_STRPU, W4YQG4_STRPU, W4YQM2_STRPU, W4YT67_STRPU, W4YTI5_STRPU, W4YU86_STRPU, W4YUZ1_STRPU, W4YYK3_STRPU, W4YZ31_STRPU, W4Z052_STRPU, W4Z0G9_STRPU, W4Z808_STRPU, W4ZDN2_STRPU -> Heparan sulfate proteoglycan biosynthetic process, and glucuronosyl-N-acetylgalactosaminyl-proteoglycan 4-beta-N-acetylgalactosaminyltransferase activity
W4XEW5_STRPU, W4XG25_STRPU, Gpc-6, W4XLI1_STRPU, W4XNV1_STRPU, W4Y1C8_STRPU, Gpc-5, W4Y4I5_STRPU, W4Y7Q6_STRPU, W4YCY1_STRPU, W4YFX3_STRPU, W4YII5_STRPU, W4YLC2_STRPU, W4YQG4_STRPU, W4YQM2_STRPU, W4YU86_STRPU, W4YUZ1_STRPU, W4Z052_STRPU, W4Z0G9_STRPU, W4Z808_STRPU -> Heparan sulfate proteoglycan biosynthetic process, and Glypican
W4XEW5_STRPU, W4XG25_STRPU, Gpc-6, W4XLI1_STRPU, W4XNV1_STRPU, W4Y1C8_STRPU, W4Y4I5_STRPU, W4Y7Q6_STRPU, W4YCY1_STRPU, W4YQG4_STRPU, W4YQM2_STRPU, W4YU86_STRPU, W4YUZ1_STRPU, W4Z808_STRPU -> Heparan sulfate proteoglycan biosynthetic process, and Exostosin family
Gpc-6, W4XLI1_STRPU, W4Y7Q6_STRPU, W4YCY1_STRPU, W4YQM2_STRPU -> Heparan sulfate proteoglycan biosynthetic process, enzymatic modification, and Glypican
